EMBL GEMs Pseudothermotoga thermarum DSM 5069: Transport, extracellular
Organism: Pseudothermotoga thermarum DSM 5069
24 reactions and 13 genes.
The model file names no subsystems; reactions are grouped by the subsystem or pathway that their identifiers have in BiGG, VMH, KEGG or MetaCyc, so a group may be only a fragment of its pathway.

- Acetoacetate [extracellular space] + H+ [extracellular space] <=> Acetoacetate [cytosol] + H+ [cytosol]. Acetoacetate transport via proton symport, no gene assigned.
- Acetaldehyde [extracellular space] <=> Acetaldehyde [cytosol]. Acetaldehyde reversible transport, spontaneous (no gene).
- Butyrate (n-C4:0) [extracellular space] + H+ [extracellular space] <=> Butyrate (n-C4:0) [cytosol] + H+ [cytosol]. Butyrate transport via proton symport, reversible, no gene assigned.
- Benzoate [extracellular space] <=> Benzoate [cytosol]. Benzoate transport (diffusion), spontaneous (no gene).
- Choline [extracellular space] + H+ [extracellular space] <=> Choline [cytosol] + H+ [cytosol]. Choline transport via proton symport, no gene assigned.
- CO2 [extracellular space] <=> CO2 [cytosol]. CO2 transporter via diffusion, spontaneous (no gene).
- ATP [cytosol] + H2O [cytosol] + Deoxyribose [extracellular space] => ADP [cytosol] + H+ [cytosol] + Phosphate [cytosol] + Deoxyribose [cytosol]. Deoxyribose transport via ABC system, no gene assigned.
- Reduced glutathione [extracellular space] => Reduced glutathione [cytosol]. Glutathione transport, no gene assigned.
- Guanine [extracellular space] + H+ [extracellular space] => Guanine [cytosol] + H+ [cytosol]. Guanine reversible transport via proton symport, encoded by WP_013931974.1.
- H2O [extracellular space] <=> H2O [cytosol]. H2O transport via diffusion, spontaneous (no gene).
- Hydrogen sulfide [extracellular space] <=> Hydrogen sulfide [cytosol]. H2St, spontaneous (no gene).
- H+ [extracellular space] + Hypoxanthine [extracellular space] => H+ [cytosol] + Hypoxanthine [cytosol]. Hypoxanthine reversible transport via proton symport, encoded by WP_013931974.1.
- H+ [extracellular space] + Potassium [extracellular space] => H+ [cytosol] + Potassium [cytosol]. Potassium reversible transport  via proton symport, encoded by WP_083815627.1.
- ATP [cytosol] + H2O [cytosol] + Maltotetraose [extracellular space] => ADP [cytosol] + H+ [cytosol] + Maltotetraose [cytosol] + Phosphate [cytosol]. Maltotetraose transport via ABC system (EC 3.6.3), encoded by WP_013931462.1 and WP_013931463.1 and WP_013931464.1.
- H+ [extracellular space] + Melibiose [extracellular space] => H+ [cytosol] + Melibiose [cytosol]. Melibiose transport in via symport, encoded by WP_013933020.1.
- Sodium [cytosol] + H+ [extracellular space] => H+ [cytosol] + Sodium [extracellular space]. Sodium proton antiporter  HNA is 11, encoded by WP_013932793.1 or WP_013932795.1.
- Ammonium [extracellular space] <=> Ammonium [cytosol]. Ammonia reversible transport, spontaneous (no gene).
- O2 [extracellular space] <=> O2 [cytosol]. O2 transport  diffusion, spontaneous (no gene).
- H+ [extracellular space] + Phosphate [extracellular space] <=> H+ [cytosol] + Phosphate [cytosol]. Phosphate reversible transport via symport, encoded by WP_013932063.1 or WP_013932855.1.
- H+ [extracellular space] + L-Proline [extracellular space] <=> H+ [cytosol] + L-Proline [cytosol]. L proline reversible transport via proton symport, encoded by WP_083815641.1.
- Ornithine [cytosol] + Putrescine [extracellular space] <=> Putrescine [cytosol] + Ornithine [extracellular space]. Putrescine/ornithine antiporter, no gene assigned.
- Spermidine [cytosol] + H+ [extracellular space] => H+ [cytosol] + Spermidine [extracellular space]. Spermidine transport out via proton antiport, no gene assigned.
- H+ [extracellular space] + Succinate [extracellular space] <=> H+ [cytosol] + Succinate [cytosol]. Succinate transport via proton symport, encoded by WP_013931576.1.
- Uracil [extracellular space] <=> Uracil [cytosol]. Uracil transport via facilated diffusion, encoded by WP_013931986.1.